One subsystem of 16bestgem Pylaiella littoralis, a genome-scale metabolic model of Pylaiella littoralis: 5 reactions and 7 genes.

- 3-(4-hydroxyphenyl)pyruvate + dioxygen → CO2 + homogentisate in the cytosol. 4-Hydroxyphenylpyruvate:oxygen oxidoreductase, encoded by (P_littoralis_Contig239_77_1) or (P_littoralis_Contig586_1_1 and P_littoralis_Contig790_11_3) or (P_littoralis_Contig790_11_3) or (P_littoralis_Contig586_1_1) or (P_littoralis_Contig110_49_4).
- phytyl diphosphate + homogentisate + H+ → 2-methyl-6-phytyl-1,4-benzoquinol + CO2 + diphosphate in the cytosol. rxn07331, encoded by P_littoralis_Contig260_47_2.
- S-adenosyl-L-methionine + 2-methyl-6-phytyl-1,4-benzoquinol → H+ + 2,3-dimethyl-6-phytyl-1,4-benzoquinol + S-adenosyl-L-homocysteine in the cytosol. rxn07332, encoded by (P_littoralis_Contig33_186_1) or (P_littoralis_Contig357_25_6).
- S-adenosyl-L-methionine + δ-tocopherol → S-adenosyl-L-homocysteine + β-tocopherol + H+ in the cytosol. rxn07335, encoded by (P_littoralis_Contig33_186_1) or (P_littoralis_Contig357_25_6).
- S-adenosyl-L-methionine + γ-tocopherol → S-adenosyl-L-homocysteine + α-tocopherol + H+ in the cytosol. S-adenosyl-L-methionine:gamma-tocopherol 5-O-methyltransferase, encoded by (P_littoralis_Contig357_25_6) or (P_littoralis_Contig33_186_1).

Subsystem: vitamin E biosynthesis (tocopherols)